Glycolysis in Nocardioides jejuensis

Class: Carbohydrate degradation. Proteins placed by automatic annotation (unreviewed entries).

Sub-pathway: D-glyceraldehyde 3-phosphate and glycerone phosphate from D-glucose
Step 2 of 4: glucose-6-phosphate isomerase (EC 5.3.1.9). Genes: pgi (EPD65_11430, A0A4R1BYP3), pgi (EPD65_01715, A0A4R1CHV5)
  alpha-D-glucose 6-phosphate = beta-D-fructose 6-phosphate [RHEA:11816]
Step 4 of 4: fructose-bisphosphate aldolase (EC 4.1.2.13). Genes: fbaA (EPD65_14130, A0A4R1BVX5)
  beta-D-fructose 1,6-bisphosphate = D-glyceraldehyde 3-phosphate + dihydroxyacetone phosphate [RHEA:14729]

Sub-pathway: D-glyceraldehyde 3-phosphate from glycerone phosphate
Step 1 of 1: triose-phosphate isomerase (EC 5.3.1.1). Genes: tpiA (EPD65_01770, A0A4R1CHW4)
  D-glyceraldehyde 3-phosphate = dihydroxyacetone phosphate [RHEA:18585]

Sub-pathway: pyruvate from D-glyceraldehyde 3-phosphate
Step 2 of 5: phosphoglycerate kinase (EC 2.7.2.3). Genes: pgk (EPD65_01775, A0A4R1CHN1)
  (2R)-3-phosphoglycerate + ATP = (2R)-3-phospho-glyceroyl phosphate + ADP [RHEA:14801]
Step 3 of 5: phosphoglycerate mutase (2,3-diphosphoglycerate-dependent) (EC 5.4.2.11); phosphoglycerate mutase (2,3-diphosphoglycerate-independent) (EC 5.4.2.12). Genes: gpmA (EPD65_16015, A0A4R1BSS7)
  (2R)-2-phosphoglycerate = (2R)-3-phosphoglycerate [RHEA:15901]
Step 4 of 5: phosphopyruvate hydratase (EC 4.2.1.11). Genes: eno (EPD65_07865, A0A4R1CEC0)
  (2R)-2-phosphoglycerate = phosphoenolpyruvate + H2O [RHEA:10164]
Step 5 of 5: pyruvate kinase (EC 2.7.1.40). Genes: pyk (EPD65_10105, A0A4R1C0R8)
  pyruvate + ATP = phosphoenolpyruvate + ADP + H(+) [RHEA:18157]
